L-histidine biosynthesis in Sphingobium indicum BiD32

Class: Amino-acid biosynthesis. Proteins placed by automatic annotation (unreviewed entries).

Sub-pathway: L-histidine from 5-phospho-alpha-D-ribose 1-diphosphate
Step 1 of 9: ATP phosphoribosyltransferase (EC 2.4.2.17). Genes: hisG (EBBID32_12200, N1MMQ2)
  1-(5-phospho-beta-D-ribosyl)-ATP + diphosphate = 5-phospho-alpha-D-ribose 1-diphosphate + ATP [RHEA:18473]
Step 2 of 9: phosphoribosyl-ATP diphosphatase (EC 3.6.1.31). Genes: hisE (EBBID32_41030, N1MWU4)
  1-(5-phospho-beta-D-ribosyl)-ATP + H2O = 1-(5-phospho-beta-D-ribosyl)-5'-AMP + diphosphate + H(+) [RHEA:22828]
Step 3 of 9: phosphoribosyl-AMP cyclohydrolase (EC 3.5.4.19); phosphoribosyl-ATP diphosphatase (EC 3.6.1.31). Genes: hisI (EBBID32_30150, N1MP01)
  1-(5-phospho-beta-D-ribosyl)-5'-AMP + H2O = 1-(5-phospho-beta-D-ribosyl)-5-[(5-phospho-beta-D-ribosylamino)methylideneamino]imidazole-4-carboxamide [RHEA:20049]
  1-(5-phospho-beta-D-ribosyl)-ATP + H2O = 1-(5-phospho-beta-D-ribosyl)-5'-AMP + diphosphate + H(+) [RHEA:22828]
Step 6 of 9: imidazoleglycerol-phosphate dehydratase (EC 4.2.1.19). Genes: hisB (EBBID32_36670, N1MQT8)
  D-erythro-1-(imidazol-4-yl)glycerol 3-phosphate = 3-(imidazol-4-yl)-2-oxopropyl phosphate + H2O [RHEA:11040]
Step 7 of 9: histidinol-phosphate transaminase (EC 2.6.1.9). Genes: hisC (EBBID32_8500, N1MIA2)
  L-histidinol phosphate + 2-oxoglutarate = 3-(imidazol-4-yl)-2-oxopropyl phosphate + L-glutamate [RHEA:23744]
Step 9 of 9: histidinol dehydrogenase (EC 1.1.1.23). Genes: hisD (EBBID32_12210, N1MN23)
  L-histidinol + 2 NAD(+) + H2O = L-histidine + 2 NADH + 3 H(+) [RHEA:20641]
